Alpha-ribazole biosynthesis in Mycobacterium novum

Class: Nucleoside biosynthesis. Proteins placed by automatic annotation (unreviewed entries).

Sub-pathway: alpha-ribazole from 5,6-dimethylbenzimidazole
Step 1 of 2: nicotinate-nucleotide--dimethylbenzimidazole phosphoribosyltransferase (EC 2.4.2.21). Genes: cobT (MNVM_01760, A0A7I7JGQ7)
  5,6-dimethylbenzimidazole + nicotinate beta-D-ribonucleotide = alpha-ribazole 5'-phosphate + nicotinate + H(+) [RHEA:11196]
